L-proline biosynthesis in Edwardsiella tarda FL6-60

Class: Amino-acid biosynthesis. Proteins placed by automatic annotation (unreviewed entries).

Sub-pathway: L-glutamate 5-semialdehyde from L-glutamate
Step 1 of 2: glutamate 5-kinase (EC 2.7.2.11). Genes: proB (ETAF_0738, A0A0H3DQM2)
  L-glutamate + ATP = L-glutamyl 5-phosphate + ADP [RHEA:14877]
Step 2 of 2: glutamate-5-semialdehyde dehydrogenase (EC 1.2.1.41). Genes: proA (ETAF_0739, A0A0H3DQX0)
  L-glutamate 5-semialdehyde + phosphate + NADP(+) = L-glutamyl 5-phosphate + NADPH + H(+) [RHEA:19541]

Sub-pathway: L-proline from L-glutamate 5-semialdehyde
Step 1 of 1: pyrroline-5-carboxylate reductase (EC 1.5.1.2). Genes: proC (ETAF_3082, A0A0H3DXC1)
  L-proline + NADP(+) = (S)-1-pyrroline-5-carboxylate + NADPH + 2 H(+) [RHEA:14109]
  L-proline + NAD(+) = (S)-1-pyrroline-5-carboxylate + NADH + 2 H(+) [RHEA:14105]
